Organism: Methylocaldum marinum. Proteins placed by automatic annotation (unreviewed entries).

Sub-pathway: glutathione from L-cysteine and L-glutamate
Step 1 of 2: glutamate--cysteine ligase (EC 6.3.2.2). Genes: gshA (sS8_2212, A0A250KRI9)
  L-cysteine + L-glutamate + ATP = gamma-L-glutamyl-L-cysteine + ADP + phosphate + H(+) [RHEA:13285]
Step 2 of 2: glutathione synthase (EC 6.3.2.3). Genes: gshB (sS8_3680, A0A250KVH8)
  gamma-L-glutamyl-L-cysteine + glycine + ATP = glutathione + ADP + phosphate + H(+) [RHEA:13557]

Pathway: glutathione biosynthesis (sulfur metabolism) in Methylocaldum marinum.
